A KEGG organism pathway
Organism: Ralstonia nicotianae (Prokaryotes > Bacteria > Betaproteobacteria > Ralstonia)
Genes are placed on KEGG's reference pathway by orthology. The organism may not use every step.

Reactions:
- 2-Hydroxy-2,4-pentadienoate => 4-Hydroxy-2-oxopentanoate. 2-Hydroxy-2,4-pentadienoate + H2O <=> 4-Hydroxy-2-oxopentanoate (R02601, EC 4.2.1.80). Catalysed by 2-keto-4-pentenoate hydratase: GO999_18485.
- 4-Hydroxy-2-oxopentanoate => Pyruvate + Acetaldehyde. Acetaldehyde + Pyruvate <=> 4-Hydroxy-2-oxopentanoate (R00750, EC 4.1.3.39). Catalysed by 4-hydroxy 2-oxovalerate aldolase: dmpG (GO999_18505).
- Acetaldehyde => Acetyl-CoA. Acetaldehyde + CoA + NAD+ <=> Acetyl-CoA + NADH + H+ (R00228, EC 1.2.1.10). Catalysed by acetaldehyde dehydrogenase: GO999_18500.
- 2-Hydroxymuconate <=> gamma-Oxalocrotonate (R03966, EC 5.3.2.6). Catalysed by 4-oxalocrotonate tautomerase: GO999_22105, GO999_18495, GO999_19810, GO999_12535.
- gamma-Oxalocrotonate => 2-Hydroxy-2,4-pentadienoate. gamma-Oxalocrotonate <=> 2-Hydroxy-2,4-pentadienoate + CO2 (R02602, EC 4.1.1.77). Catalysed by 2-oxo-3-hexenedioate decarboxylase: GO999_18490.

Name of this pathway: Dioxin degradation - Ralstonia nicotianae
KEGG pathway rnc00621
Class: Metabolism > Xenobiotics biodegradation and metabolism
